Pathway: Flagellar assembly - Lysobacter soyae
KEGG pathway lsy02040
Organism: Lysobacter soyae (Prokaryotes > Bacteria > other Gammaproteobacteria > Lysobacter)
Derived from the reference map by orthology, which does not show that the pathway is active here.
Only part of this genome's gene assignments is listed here.
Class: Cellular Processes > Cell motility

## Genes
rpoD (H8L67_01955): RNA polymerase primary sigma factor [K03086]
